MapMan bin: Amino acid metabolism > biosynthesis > shikimate family > phenylalanine and tyrosine
Species: Galdieria sulphuraria
Database: MapMan bin assignment (Mercator4 X4, Ensembl Plants 39)
Identifier: 4.1.5.2
Parent bin: Amino acid metabolism > biosynthesis > shikimate family
Child terms with annotated genes: Amino acid metabolism > biosynthesis > shikimate family > phenylalanine and tyrosine > chorismate mutase (1); Amino acid metabolism > biosynthesis > shikimate family > phenylalanine and tyrosine > Tyr-insensitive prephenate dehydrogenase (1); Amino acid metabolism > biosynthesis > shikimate family > phenylalanine and tyrosine > prephenate aminotransferase (PPA-AT) (1); Amino acid metabolism > biosynthesis > shikimate family > phenylalanine and tyrosine > Tyr-sensitive arogenate dehydrogenase (ADH) (1); Amino acid metabolism > biosynthesis > shikimate family > phenylalanine and tyrosine > arogenate dehydratase (ADT) (1)

Amino acid metabolism > biosynthesis > shikimate family > phenylalanine and tyrosine > chorismate mutase (1):
Gasu_24200

Amino acid metabolism > biosynthesis > shikimate family > phenylalanine and tyrosine > Tyr-insensitive prephenate dehydrogenase (1):
- Gasu_01630 (prephenate dehydrogenase family protein)

Amino acid metabolism > biosynthesis > shikimate family > phenylalanine and tyrosine > prephenate aminotransferase (PPA-AT) (1):
Gasu_39510

Amino acid metabolism > biosynthesis > shikimate family > phenylalanine and tyrosine > Tyr-sensitive arogenate dehydrogenase (ADH) (1):
Gasu_01630

Amino acid metabolism > biosynthesis > shikimate family > phenylalanine and tyrosine > arogenate dehydratase (ADT) (1):
- Gasu_15490 (prephenate dehydratase)
